Pathway: Phenylalanine, tyrosine and tryptophan biosynthesis - Desulfosarcina alkanivorans
KEGG pathway dalk00400
Organism: Desulfosarcina alkanivorans (Prokaryotes > Bacteria > Thermodesulfobacteriota > Desulfosarcina)
The steps and any description are KEGG's general ones. This genome's genes are matched to them by orthology.
Only part of this genome's gene assignments is listed here.
Class: Metabolism > Amino acid metabolism

Shikimate pathway, phosphoenolpyruvate + erythrose-4P => chorismate (module M00022, complete in this genome):
Step 1: Phosphoenolpyruvate + D-Erythrose 4-phosphate => 2-Dehydro-3-deoxy-D-arabino-heptonate 7-phosphate. Phosphoenolpyruvate + D-Erythrose 4-phosphate + H2O <=> 2-Dehydro-3-deoxy-D-arabino-heptonate 7-phosphate + Orthophosphate (R01826, EC 2.5.1.54). Catalysed by 3-deoxy-7-phosphoheptulonate synthase: DSCA_10790, DSCA_44660; 3-deoxy-7-phosphoheptulonate synthase: DSCA_07920.
Step 2: 2-Dehydro-3-deoxy-D-arabino-heptonate 7-phosphate => 3-Dehydroquinate. 2-Dehydro-3-deoxy-D-arabino-heptonate 7-phosphate <=> 3-Dehydroquinate + Orthophosphate (R03083, EC 4.2.3.4). Catalysed by 3-dehydroquinate synthase: aroB_1 (DSCA_28520), aroB_2 (DSCA_59230).
Step 3: 3-Dehydroquinate <=> 3-Dehydroshikimate. 3-Dehydroquinate <=> 3-Dehydroshikimate + H2O (R03084, EC 4.2.1.10). Catalysed by 3-dehydroquinate dehydratase II: aroQ (DSCA_13860).
Step 4: 3-Dehydroshikimate <=> Shikimate. Shikimate + NADP+ <=> 3-Dehydroshikimate + NADPH + H+ (R02413, EC 1.1.1.25). Catalysed by shikimate dehydrogenase: aroE_1 (DSCA_35270), aroE_2 (DSCA_41120).
Step 5: Shikimate => Shikimate 3-phosphate. ATP + Shikimate <=> ADP + Shikimate 3-phosphate (R02412, EC 2.7.1.71). Catalysed by shikimate kinase: aroK (DSCA_35250), aroK-2 (DSCA_48260).
Step 6: Shikimate 3-phosphate <=> 5-O-(1-Carboxyvinyl)-3-phosphoshikimate. Phosphoenolpyruvate + Shikimate 3-phosphate <=> Orthophosphate + 5-O-(1-Carboxyvinyl)-3-phosphoshikimate (R03460, EC 2.5.1.19). Catalysed by 3-phosphoshikimate 1-carboxyvinyltransferase: aroA2 (DSCA_35260).
Step 7: 5-O-(1-Carboxyvinyl)-3-phosphoshikimate => Chorismate. 5-O-(1-Carboxyvinyl)-3-phosphoshikimate <=> Chorismate + Orthophosphate (R01714, EC 4.2.3.5). Catalysed by chorismate synthase: aroC (DSCA_35240).

Tryptophan biosynthesis, chorismate => tryptophan (module M00023, complete in this genome):
Step 1: Chorismate => Anthranilate. Chorismate + Ammonia <=> Anthranilate + Pyruvate + H2O (R00985, EC 4.1.3.27). Catalysed by anthranilate synthase component I: trpE (DSCA_55800); anthranilate synthase component II: DSCA_55810. Alternatively: Chorismate + L-Glutamine <=> Anthranilate + Pyruvate + L-Glutamate (R00986, EC 4.1.3.27). Catalysed by anthranilate synthase component I: trpE; anthranilate synthase component II: DSCA_55810.
Step 2: Anthranilate <=> N-(5-Phospho-D-ribosyl)anthranilate. N-(5-Phospho-D-ribosyl)anthranilate + Diphosphate <=> Anthranilate + 5-Phospho-alpha-D-ribose 1-diphosphate (R01073, EC 2.4.2.18). Catalysed by anthranilate phosphoribosyltransferase: trpD (DSCA_55820).
Step 3: N-(5-Phospho-D-ribosyl)anthranilate <=> 1-(2-Carboxyphenylamino)-1-deoxy-D-ribulose 5-phosphate (R03509, EC 5.3.1.24). Catalysed by phosphoribosylanthranilate isomerase: trpF_1 (DSCA_07280), trpF_2 (DSCA_55840).
Step 4: 1-(2-Carboxyphenylamino)-1-deoxy-D-ribulose 5-phosphate <=> Indoleglycerol phosphate. 1-(2-Carboxyphenylamino)-1-deoxy-D-ribulose 5-phosphate <=> Indoleglycerol phosphate + CO2 + H2O (R03508, EC 4.1.1.48). Catalysed by indole-3-glycerol phosphate synthase: trpC (DSCA_55830).
Step 5: Indoleglycerol phosphate <=> L-Tryptophan. L-Serine + Indoleglycerol phosphate <=> L-Tryptophan + D-Glyceraldehyde 3-phosphate + H2O (R02722, EC 4.2.1.20). Catalysed by tryptophan synthase alpha chain: trpA (DSCA_54340); tryptophan synthase beta chain: trpB (DSCA_54330); tryptophan synthase beta chain: trpB-2 (DSCA_45050).

Further reactions:
- Chorismate <=> Prephenate (R01715, EC 5.4.99.5). Catalysed by chorismate mutase / prephenate dehydratase: DSCA_35280.
- Prephenate => Phenylpyruvate. Prephenate <=> Phenylpyruvate + H2O + CO2 (R01373, EC 4.2.1.51). Catalysed by prephenate dehydratase: pheA (DSCA_35210); chorismate mutase / prephenate dehydratase: DSCA_35280.
- Phenylpyruvate <=> L-Phenylalanine. L-Phenylalanine + 2-Oxoglutarate <=> Phenylpyruvate + L-Glutamate (R00694, EC 2.6.1.1, 2.6.1.9). Catalysed by aspartate aminotransferase: aspB (DSCA_35230); histidinol-phosphate aminotransferase: hisC2 (DSCA_04890); aspartate aminotransferase: DSCA_43850.
- 3-(4-Hydroxyphenyl)pyruvate <=> L-Tyrosine. L-Tyrosine + 2-Oxoglutarate <=> 3-(4-Hydroxyphenyl)pyruvate + L-Glutamate (R00734, EC 2.6.1.1, 2.6.1.9). Catalysed by aspartate aminotransferase: aspB; histidinol-phosphate aminotransferase: hisC2; aspartate aminotransferase: DSCA_43850.
- L-Arogenate => L-Phenylalanine. L-Arogenate <=> L-Phenylalanine + H2O + CO2 (R00691, EC 4.2.1.51). Catalysed by prephenate dehydratase: pheA; chorismate mutase / prephenate dehydratase: DSCA_35280.
- Indoleglycerol phosphate <=> Indole. Indoleglycerol phosphate <=> Indole + D-Glyceraldehyde 3-phosphate (R02340, EC 4.2.1.20). Catalysed by tryptophan synthase alpha chain: trpA; tryptophan synthase beta chain: trpB; tryptophan synthase beta chain: trpB-2.
- Indole => L-Tryptophan. L-Serine + Indole <=> L-Tryptophan + H2O (R00674, EC 4.2.1.20). Catalysed by tryptophan synthase alpha chain: trpA; tryptophan synthase beta chain: trpB; tryptophan synthase beta chain: trpB-2.

Modules complete in this genome:
- Shikimate pathway, phosphoenolpyruvate + erythrose-4P => chorismate (M00022)
- Tryptophan biosynthesis, chorismate => tryptophan (M00023)
